UDP-N-acetyl-alpha-D-glucosamine biosynthesis in Pseudozyma hubeiensis SY62

Class: Nucleotide-sugar biosynthesis. Proteins placed by automatic annotation (unreviewed entries).

Sub-pathway: N-acetyl-alpha-D-glucosamine 1-phosphate from alpha-D-glucosamine 6-phosphate (route I)
Step 1 of 2: glucosamine-phosphate N-acetyltransferase (EC 2.3.1.4). Genes: PHSY_001965 (R9P011), PHSY_005040 (R9P7Z2)
  D-glucosamine 6-phosphate + acetyl-CoA = N-acetyl-D-glucosamine 6-phosphate + CoA + H(+) [RHEA:10292]
Step 2 of 2: phosphoacetylglucosamine mutase (EC 5.4.2.3). Genes: PHSY_003469 (R9P3H0)
  N-acetyl-alpha-D-glucosamine 1-phosphate = N-acetyl-D-glucosamine 6-phosphate [RHEA:23804]

Sub-pathway: alpha-D-glucosamine 6-phosphate from D-fructose 6-phosphate
Step 1 of 1: glutamine--fructose-6-phosphate transaminase (isomerizing) (EC 2.6.1.16). Genes: PHSY_002765 (R9PAS1)
  D-fructose 6-phosphate + L-glutamine = D-glucosamine 6-phosphate + L-glutamate [RHEA:13237]
